Erythritol degradation in Chelatococcus composti

Class: Carbohydrate metabolism. Proteins placed by automatic annotation (unreviewed entries).

Member: L-erythrulose-1-phosphate isomerase (EC 5.3.1.33). Genes: tpiA (HNQ73_000587, A0A841KCI4)
  L-erythrulose 1-phosphate = D-erythrulose 4-phosphate [RHEA:49588]
